One subsystem of AGORA2 Clostridium botulinum A3 str Loch Maree, a genome-scale metabolic model of Clostridium botulinum A3 str Loch Maree, version 2.01: 15 reactions and 13 genes.

reaction | equation | compartment | EC | gene rule | PMID
2-Deoxy-D-glucose 6-phosphate phosphohydrolase | 2-Deoxy-D-glucose 6-phosphate + H2O ⇌ 2-deoxy-D-glucose + H+ + phosphate | cytosol | 3.1.3.68 | WP_012344887.1 | -
Maltodextrin glucosidase (dextrin) | Dextrin + 5 H2O → 6 D-glucose | cytosol | 3.2.1.20 | WP_012343658.1 | -
Sucrose:sucrose 1F-beta-D-fructosyltransferase | 2 Sucrose ⇌ 1F-beta-D-Fructosylsucrose + D-glucose | cytosol | - | WP_012343649.1 or CLK_RS07450 | -
3 phospho D glyceroyl phosphate alpha D glucose 1 phosphate 6 phosphotransferase | 3-Phospho-D-glyceroyl phosphate + D-Glucose 1-phosphate → 3-Phospho-D-glycerate + Alpha-D-Glucose 1,6-bisphosphate | cytosol | - | CLK_RS17065 | -
D Glucose 1 phosphate D glucose 1 phosphate 6 phosphotransferase irreversible | 2 D-Glucose 1-phosphate + H+ → Alpha-D-Glucose 1,6-bisphosphate + D-glucose | cytosol | - | WP_012342829.1 | -
Isomaltose 6-alpha-D-glucanohydrolase | H2O + Isomaltose, Brachiose → 2 D-glucose | cytosol | 3.2.1.10 | WP_012343658.1 | -
maltose-6-phosphate hydrolase | H2O + Maltose 6-phosphate → D-Glucose 6-phosphate + D-glucose | cytosol | 3.2.1.122 | CLK_RS01595 or CLK_RS01675 or CLK_RS01540 | -
Maltodextrin glucosidase (maltoheptaose) | H2O + maltoheptaose → D-glucose + Maltohexaose | cytosol | 3.2.1.1 | WP_012343658.1 | -
Maltodextrin glucosidase (maltohexaose) | H2O + Maltohexaose → D-glucose + maltopentaose | cytosol | 3.2.1.1 | WP_012343658.1 | -
Maltodextrin glucosidase (maltopentaose) | H2O + maltopentaose → D-glucose + Maltotetraose | cytosol | 3.2.1.1 | WP_012343658.1 | -
Maltodextrin glucosidase (maltotetraose) | H2O + Maltotetraose → D-glucose + maltotriose | cytosol | 3.2.1.1 | WP_012343658.1 | -
Maltodextrin Glucosidase (Maltotriose) | H2O + maltotriose → D-glucose + Maltose | cytosol | 3.2.1.20 | WP_012343658.1 | -
Alpha-Glucosidase | H2O + Maltose → 2 D-glucose | cytosol | 3.2.1.20 | WP_012343658.1 or CLK_RS08485 | -
maltose O-acetyltransferase | Acetyl-CoA + Maltose ⇌ Acetyl-maltose + CoA | cytosol | 2.3.1.79 | WP_012343580.1 or CLK_RS05980 | -
trehalose-6-phosphate hydrolase | H2O + alpha,alpha-Trehalose 6-phosphate → D-Glucose 6-phosphate + D-glucose | cytosol | 3.2.1.93 | CLK_RS10300 | -

Genes: WP_012344887.1, WP_012343658.1, CLK_RS17065, WP_012342829.1, CLK_RS08485, CLK_RS01595, CLK_RS01675, CLK_RS01540, WP_012343580.1, CLK_RS05980, WP_012343649.1, CLK_RS07450, CLK_RS10300

Subsystem: Starch and sucrose metabolism